Protoheme biosynthesis in Cohnella faecalis

Class: Porphyrin-containing compound metabolism. Proteins placed by automatic annotation (unreviewed entries).

Member: coproporphyrinogen III oxidase (coproporphyrin-forming) (EC 1.3.3.15). Genes: hemG (D3H35_20890, A0A398CT89)
  coproporphyrinogen III + 3 O2 = coproporphyrin III + 3 H2O2 [RHEA:43436]
Member: coproporphyrin ferrochelatase (EC 4.99.1.9). Genes: hemH (D3H35_20885, A0A398CID8)
  Fe-coproporphyrin III + 2 H(+) = coproporphyrin III + Fe(2+) [RHEA:49572]
